# Vesicle trafficking > post-Golgi trafficking > clathrin coated vesicle (CCV) machinery > AP-3 cargo adaptor complex > medium subunit mu (AP3M)

Organism: Erigeron canadensis
Source: MapMan bin assignment (PLAZA 5.0)

Genes assigned to this bin (1):
- ECA238G4378

Identifier: 22.3.1.4.3
Parent bin: Vesicle trafficking > post-Golgi trafficking > clathrin coated vesicle (CCV) machinery > AP-3 cargo adaptor complex
